L-valine biosynthesis in Sodalis praecaptivus

Class: Amino-acid biosynthesis. Proteins placed by automatic annotation (unreviewed entries).

Sub-pathway: L-valine from pyruvate
Step 1 of 4: acetolactate synthase (EC 2.2.1.6). Genes: ilvG (Sant_0277, W0HS61), ilvH (Sant_3364, W0HWX7), ilvI (Sant_3365, W0I0N4)
  2 pyruvate + H(+) = (2S)-2-acetolactate + CO2 [RHEA:25249]
Step 2 of 4: ketol-acid reductoisomerase (NADP(+)) (EC 1.1.1.86); ketol-acid reductoisomerase [NAD(P)(+)] (EC 1.1.1.383). Genes: ilvC (Sant_0283, W0HTA5)
  (2R)-2,3-dihydroxy-3-methylbutanoate + NADP(+) = (2S)-2-acetolactate + NADPH + H(+) [RHEA:22068]
  (2R,3R)-2,3-dihydroxy-3-methylpentanoate + NADP(+) = (S)-2-ethyl-2-hydroxy-3-oxobutanoate + NADPH + H(+) [RHEA:13493]
Step 3 of 4: dihydroxy-acid dehydratase (EC 4.2.1.9). Genes: ilvD (Sant_0280, W0HT43)
  (2R)-2,3-dihydroxy-3-methylbutanoate = 3-methyl-2-oxobutanoate + H2O [RHEA:24809]
  (2R,3R)-2,3-dihydroxy-3-methylpentanoate = (S)-3-methyl-2-oxopentanoate + H2O [RHEA:27694]
Step 4 of 4: branched-chain-amino-acid transaminase (EC 2.6.1.42). Genes: ilvE (Sant_0279, W0HNI6)
  L-isoleucine + 2-oxoglutarate = (S)-3-methyl-2-oxopentanoate + L-glutamate [RHEA:24801]
  L-valine + 2-oxoglutarate = 3-methyl-2-oxobutanoate + L-glutamate [RHEA:24813]
  L-leucine + 2-oxoglutarate = 4-methyl-2-oxopentanoate + L-glutamate [RHEA:18321]
